# Protein export - Pistricoccus aurantiacus
KEGG pathway paur03060
Organism: Pistricoccus aurantiacus (Prokaryotes > Bacteria > other Gammaproteobacteria > Pistricoccus)
Projected from a reference pathway through KEGG orthologs, so not all of it need apply to this organism.
Class: Genetic Information Processing > Folding, sorting and degradation

[Genes]
secY (FGL86_02380): preprotein translocase subunit SecY [K03076]
secE (FGL86_02545): preprotein translocase subunit SecE [K03073]
secG (FGL86_05360): preprotein translocase subunit SecG [K03075]
secD (FGL86_01015): protein translocase subunit SecD [K03072]
secF (FGL86_01020): protein translocase subunit SecF [K03074]
yajC (FGL86_01010): preprotein translocase subunit YajC [K03210]
yidC (FGL86_04255): membrane protein insertase YidC [K03217]
secA (FGL86_14540): preprotein translocase subunit SecA [K03070; EC 7.4.2.8]
secB (FGL86_04440): protein-export chaperone SecB [K03071]
FGL86_01390: signal recognition particle protein [K03106; EC 3.6.5.4]
ffs (FGL86_10660): signal recognition particle sRNA small type [K01983]
ftsY (FGL86_06445): signal recognition particle-docking protein FtsY [K03110]
FGL86_12345: ArsA family ATPase [K01551; EC 7.3.2.7, 7.3.-.-]
tatA (FGL86_06770): Sec-independent protein translocase subunit TatA [K03116]
tatB (FGL86_06765): twin-arginine translocase subunit TatB [K03117]
tatC (FGL86_06760): twin-arginine translocase subunit TatC [K03118]
lepB (FGL86_14245): signal peptidase I [K03100; EC 3.4.21.89]
FGL86_06925: lipoprotein signal peptidase [K03101; EC 3.4.23.36]
